Organism: Trifolium pratense
Source: MapMan bin assignment (PLAZA 5.0)

Genes assigned to this bin (2):
- TPR.G40637
- TPR.G672

MapMan bin: Protein homeostasis > autophagy > initiation complex > accessory component ATG101
Identifier: 19.3.1.4
Parent bin: Protein homeostasis > autophagy > initiation complex
